Pathway: NOD-like receptor signaling pathway - Sceloporus undulatus (fence lizard)
KEGG pathway sund04621
Organism: Sceloporus undulatus (fence lizard) (Eukaryotes > Animals > Reptiles > Squamata)
The steps and any description are KEGG's general ones. This genome's genes are matched to them by orthology.
Class: Organismal Systems > Immune system

Specific families of pattern recognition receptors are responsible for detecting various pathogens and generating innate immune responses. The intracellular NOD-like receptor (NLR) family contains more than 20 members in mammals and plays a pivotal role in the recognition of intracellular ligands. NOD1 and NOD2, two prototypic NLRs, sense the cytosolic presence of the bacterial peptidoglycan fragments that escaped from endosomal compartments, driving the activation of NF-{kappa}B and MAPK, cytokine production and apoptosis. On the other hand, a different set of NLRs induces caspase-1 activation through the assembly of multiprotein complexes called inflammasomes. The activated of caspase-1 regulates maturation of the pro-inflammatory cytokines IL-1B, IL-18 and drives pyroptosis.

[Interactions and regulation (reference wiring, genes placed by orthology)]
* SUGT1 activates NOD1.
* NOD1 activates ATG16L1 and RIPK2/121914514 [RIPK2].
* ATG16L1 binds ATG5 and ATG12.
* ATG16L1 activates GABARAP group (GABARAP, GABARAPL2, MAP1LC3A, MAP1LC3B, MAP1LC3C, 121920610 [GABARAP], 121920478 [MAP1LC]).
* ATG12 activates GABARAP group.
* ATG5 binds ATG12.
* ATG5 activates GABARAP group.
* RIPK2/121914514 [RIPK2] activates IKBKG.
* IKBKG binds CHUK/IKBKB.
* CHUK/IKBKB phosphorylates NFKBIA/NFKBIB.
* NFKBIA/NFKBIB dissociates from NFKB1/RELA.
* NFKB1/RELA activates IL1B, 121934420 [IL18], IL6, 121922683 [TNF]/121922772 [TNF], 121932474 [IL8]/121934343 [IL8]/121930577 [IL8], 121916773 [CCL5]/121916905 [CCL5] and 121932841 [CAMP]/121934434 [CAMP].
* RIPK2/121914514 [RIPK2] activates TAB1/TAB2/TAB3 and TRAF3.
* TRAF3 activates IKBKE.
* IKBKE binds TBK1 and TANK.
* IKBKE activates IRF3/IRF7 by phosphorylation.
* IRF3/IRF7 activates 121923586 [IFNA] group (121923586 [IFNA], 121924215 [IFNA], 121920523 [IFNA], 121920524 [IFNA], 121920526 [IFNA], 121920528 [IFNA], 121920529 [IFNA]).
* TAB1/TAB2/TAB3 binds MAP3K7.
* MAP3K7 activates CHUK/IKBKB, MAPK3/MAPK1, MAPK9/MAPK10 and MAPK14 group (MAPK14, MAPK13, MAPK11, MAPK12) by phosphorylation.
* MAPK3/MAPK1 activates JUN by phosphorylation.
* JUN activates IL1B, 121934420 [IL18], IL6, 121922683 [TNF]/121922772 [TNF], 121932474 [IL8]/121934343 [IL8]/121930577 [IL8], 121916773 [CCL5]/121916905 [CCL5] and 121932841 [CAMP]/121934434 [CAMP].
* MAPK14 group activates JUN by phosphorylation.
* MAPK9/MAPK10 activates JUN by phosphorylation.
* SHARPIN/RBCK1/RNF31 activates RIPK2/121914514 [RIPK2] by ubiquitination.
* XIAP activates RIPK2/121914514 [RIPK2] by ubiquitination.
* BIRC2 activates RIPK2/121914514 [RIPK2] by ubiquitination.
* TRIP6 activates RIPK2/121914514 [RIPK2].
* CARD9 activates RIPK2/121914514 [RIPK2].
* TRAF2/TRAF6 activates RIPK2/121914514 [RIPK2].
* TNFAIP3 activates RIPK2/121914514 [RIPK2].
* NLRX1 inhibits MAVS.
* MAVS activates TRAF3.
* ATP activates P2RX7.
* BCL2 inhibits 121932453 [NLRP1].
* 121932453 [NLRP1] binds 121935506 [PYCARD].
* 121935506 [PYCARD] activates 121916819 [CASP1].
* BCL2L1 inhibits 121932453 [NLRP1].
* IRF9 binds STAT1/STAT2.
* Calcium cation activates CASR/GPRC6A.
* CASR/GPRC6A activates PLCB2 group (PLCB2, PLCB4, PLCB1, PLCB3).
* PLCB2 group activates D-myo-Inositol 1,4,5-trisphosphate.
* D-myo-Inositol 1,4,5-trisphosphate activates ITPR1/ITPR2/ITPR3.
* ITPR1/ITPR2/ITPR3 activates Calcium cation.
* 121928772 [RNASEL]/121928906 [RNASEL] activates DHX33.
* DHX33 binds MAVS.
* MAVS binds MFN1/MFN2.
* 121935506 [PYCARD] binds 121916819 [CASP1].
* TLR4 activates TICAM1 and MYD88.
* TICAM1 activates IRF3/IRF7.
* MYD88 activates IRAK4.
* IRAK4 binds TRAF6.
* IRAK4 activates IKBKG.
* NFKBIA/NFKBIB activates NFKB1/RELA by dissociation.
* TRAF6 binds IKBKG.
* 121923586 [IFNA] group activates IFNAR1/IFNAR2.
* IFNAR1/IFNAR2 activates JAK1 and TYK2.
* JAK1 binds TYK2.
* JAK1 activates STAT1/STAT2.
* NAMPT activates CYBB.
* CYBB binds 121914709 [CYBA].
* L-Homocysteine activates CYBB.
* RIPK1/RIPK3 activates DNM1L/121922691 [DNM1L].
* TXNIP binds TXN/TXN2/121921622 [TXN].
* SUGT1 binds HSP90AB1/HSP90AA1.
* NAIP activates NLRC4.
* NLRC4 binds 121935506 [PYCARD].
* NLRP12 binds 121935506 [PYCARD].
* 121916819 [CASP1] activates IL1B and 121934420 [IL18].
* NLRP12 inhibits NFKB1/RELA.
* RHOA/121922392 [RHOA] activates PKN1/PKN2.
* PRKCD activates NLRC4 by phosphorylation.
* STING1 activates TBK1.
* TBK1 activates IRF3/IRF7 and NFKB1/RELA.
* NFKB1/RELA activates 121923586 [IFNA] group.

[Genes]
* NOD1 (121933480): nucleotide-binding oligomerization domain-containing protein 1 isoform X1 [K08727]
* RIPK2 (121928539): receptor-interacting serine/threonine-protein kinase 2 isoform X1 [K08846; EC 2.7.11.1]
* 121914514: receptor-interacting serine/threonine-protein kinase 2-like [K08846; EC 2.7.11.1]
* IKBKG (121922695): NF-kappa-B essential modulator [K07210]
* CHUK (121925441): inhibitor of nuclear factor kappa-B kinase subunit alpha isoform X1 [K04467; EC 2.7.11.10]
* IKBKB (121933447): inhibitor of nuclear factor kappa-B kinase subunit beta [K07209; EC 2.7.11.10]
* NFKBIB (121915161): NF-kappa-B inhibitor beta [K02581]
* NFKBIA (121919325): NF-kappa-B inhibitor alpha [K04734]
* NFKB1 (121931415): nuclear factor NF-kappa-B p105 subunit isoform X1 [K02580]
* RELA (121915610): transcription factor p65 isoform X1 [K04735]
* IL1B (121932679): interleukin-1 beta [K04519]
* 121934420: interleukin-18-like [K05482]
* IL6 (121935009): interleukin-6 isoform X1 [K05405]
* 121922683: tumor necrosis factor superfamily, member 2 [K03156]
* 121922772: tumor necrosis factor superfamily, member 2 [K03156]
* 121932474: interleukin-8-like [K10030]
* 121934343: interleukin-8-like [K10030]
* 121930577: growth-regulated alpha protein-like [K10030]
* 121916773: C-C motif chemokine 5-like [K12499]
* 121916905: C-C motif chemokine 5-like [K12499]
* 121932841: cathelicidin-related peptide Oh-Cath-like [K13916]
* 121934434: cathelicidin-2-like [K13916]
* MAP3K7 (121929396): mitogen-activated protein kinase kinase kinase 7 isoform X1 [K04427; EC 2.7.11.25]
* TAB1 (121930589): TGF-beta-activated kinase 1 and MAP3K7-binding protein 1 isoform X1 [K04403]
* TAB2 (121916815): TGF-beta-activated kinase 1 and MAP3K7-binding protein 2 isoform X1 [K04404]
* TAB3 (121925281): TGF-beta-activated kinase 1 and MAP3K7-binding protein 3 isoform X1 [K12793]
* MAPK3 (121932739): mitogen-activated protein kinase 3 [K04371; EC 2.7.11.24]
* MAPK1 (121916521): mitogen-activated protein kinase 1 [K04371; EC 2.7.11.24]
* MAPK9 (121923830): mitogen-activated protein kinase 9 isoform X1 [K04440; EC 2.7.11.24]
* MAPK10 (121931541): mitogen-activated protein kinase 10 isoform X1 [K04440; EC 2.7.11.24]
* MAPK14 (121928200): mitogen-activated protein kinase 14 isoform X1 [K04441; EC 2.7.11.24]
* MAPK13 (121929971): mitogen-activated protein kinase 13 isoform X1 [K04441; EC 2.7.11.24]
* MAPK11 (121930696): mitogen-activated protein kinase 11 isoform X1 [K04441; EC 2.7.11.24]
* MAPK12 (121930697): mitogen-activated protein kinase 12 isoform X1 [K04441; EC 2.7.11.24]
* JUN (121928905): transcription factor AP-1 [K04448]
* ATG16L1 (121925482): autophagy-related protein 16-1 isoform X1 [K17890]
* ATG5 (121918936): autophagy protein 5 [K08339]
* ATG12 (121922091): ubiquitin-like protein ATG12 [K08336]
* GABARAP (121933122): GABA(A) receptor-associated protein [K08341]
* 121920610: GABA(A) receptor-associated protein [K08341]
* GABARAPL2 (121914764): gamma-aminobutyric acid receptor-associated protein-like 2 [K08341]
* MAP1LC3A (121929874): microtubule-associated proteins 1A/1B light chain 3A isoform X1 [K10435]
* 121920478: microtubule-associated proteins 1A/1B light chain 3C-like [K10435]
* MAP1LC3B (121914565): microtubule-associated proteins 1A/1B light chain 3B [K10435]
* MAP1LC3C (121915303): microtubule-associated proteins 1A/1B light chain 3C [K10435]
* SUGT1 (121926543): protein SGT1 homolog [K12795]
* SHARPIN (121928055): sharpin isoform X1 [K10630; EC 2.3.2.31]
* RBCK1 (121929852): ranBP-type and C3HC4-type zinc finger-containing protein 1 [K10630; EC 2.3.2.31]
* RNF31 (121932883): E3 ubiquitin-protein ligase RNF31 [K11974; EC 2.3.2.31]
* XIAP (121936807): E3 ubiquitin-protein ligase XIAP [K04725; EC 2.3.2.27]
* TRIP6 (121932552): thyroid receptor-interacting protein 6 isoform X1 [K12792]
* ERBIN (121921408): LOW QUALITY PROTEIN: erbin [K12796]
* BIRC2 (121927176): baculoviral IAP repeat-containing protein 2 isoform X1 [K16060]
* TRAF2 (121936587): TNF receptor-associated factor 2 isoform X1 [K03173; EC 2.3.2.27]
* TRAF6 (121929536): TNF receptor-associated factor 6 [K03175; EC 2.3.2.27]
* CARD9 (121936811): caspase recruitment domain-containing protein 9 [K12794]
* TNFAIP3 (121918866): tumor necrosis factor alpha-induced protein 3 isoform X1 [K11859; EC 3.4.19.12]
* MAVS (121930466): mitochondrial antiviral-signaling protein isoform X1 [K12648]
* TRAF3 (121927129): TNF receptor-associated factor 3 [K03174]
* TBK1 (121931127): serine/threonine-protein kinase TBK1 isoform X1 [K05410; EC 2.7.11.10]
* IKBKE (121928472): inhibitor of nuclear factor kappa-B kinase subunit epsilon isoform X1 [K07211; EC 2.7.11.10]
* TANK (121937060): TRAF family member-associated NF-kappa-B activator isoform X1 [K12650]
* IRF3 (121932898): interferon regulatory factor 3 isoform X1 [K05411]
* IRF7 (121920016): interferon regulatory factor 7 isoform X1 [K09447]
* 121923586: interferon beta-like [K05414]
* 121924215: interferon beta-like [K05414]
* 121920523: interferon alpha-13-like [K05414]
* 121920524: interferon alpha-13-like [K05414]
* 121920526: interferon beta-like [K05414]
* 121920528: interferon beta-like [K05414]
* 121920529: interferon alpha-11-like [K05414]
* NLRX1 (121934502): NLR family member X1 [K12653]
* ANTXR2 (121930457): anthrax toxin receptor 2 isoform X1 [K20909]
* ANTXR1 (121935697): anthrax toxin receptor 1 [K20909]
* 121932453: NACHT, LRR and PYD domains-containing protein 1-like isoform X1 [K12798]
* 121935506: apoptosis-associated speck-like protein containing a CARD [K12799]
* 121916819: caspase-1-like [K01370; EC 3.4.22.36]
* BCL2 (121929439): apoptosis regulator Bcl-2 [K02161]
* BCL2L1 (121929893): bcl-2-like protein 1 [K04570]
* CTSB (121931257): cathepsin B isoform X1 [K01363; EC 3.4.22.1]
* PANX1 (121926656): LOW QUALITY PROTEIN: pannexin-1 [K03443]
* P2RX7 (121916733): P2X purinoceptor 7 isoform X1 [K05220]
* TRPM2 (121926477): transient receptor potential cation channel subfamily M member 2 isoform X1 [K04977; EC 3.6.1.13]
* TRPM7 (121933020): LOW QUALITY PROTEIN: transient receptor potential cation channel subfamily M member 7 [K04982; EC 2.7.11.1]
* 121916842: transient receptor potential cation channel subfamily V member 2-like [K04971]
* CASR (121920483): extracellular calcium-sensing receptor isoform X1 [K04612]
* GPRC6A (121919581): G-protein coupled receptor family C group 6 member A [K04622]
* PLCB2 (121933158): 1-phosphatidylinositol 4,5-bisphosphate phosphodiesterase beta-2 [K05858; EC 3.1.4.11]
* PLCB4 (121918973): 1-phosphatidylinositol 4,5-bisphosphate phosphodiesterase beta-4 isoform X1 [K05858; EC 3.1.4.11]
* PLCB1 (121918974): 1-phosphatidylinositol 4,5-bisphosphate phosphodiesterase beta-1 isoform X1 [K05858; EC 3.1.4.11]
* PLCB3 (121915711): 1-phosphatidylinositol 4,5-bisphosphate phosphodiesterase beta-3 isoform X1 [K05858; EC 3.1.4.11]
* ITPR1 (121921093): inositol 1,4,5-trisphosphate receptor type 1 isoform X1 [K04958]
* ITPR2 (121932190): LOW QUALITY PROTEIN: inositol 1,4,5-trisphosphate receptor type 2 [K04959]
* ITPR3 (121928090): inositol 1,4,5-trisphosphate receptor type 3 isoform X1 [K04960]
* VDAC1 (121922438): voltage-dependent anion-selective channel protein 1 isoform X1 [K05862]
* VDAC2 (121926063): voltage-dependent anion-selective channel protein 2 isoform X1 [K15040]
* VDAC3 (121933450): voltage-dependent anion-selective channel protein 3 isoform X1 [K15041]
* MCU (121926196): calcium uniporter protein, mitochondrial isoform X1 [K20858]
* 121923507: 2'-5'-oligoadenylate synthase-like protein 2 isoform X1 [K14216; EC 2.7.7.84]
* 121928772: 2-5A-dependent ribonuclease-like [K01165]
* 121928906: 2-5A-dependent ribonuclease-like [K01165]
* DHX33 (121917147): ATP-dependent RNA helicase DHX33 [K17820; EC 5.6.2.6]
* MFN1 (121925598): mitofusin-1 isoform X1 [K21356; EC 3.6.5.-]
* MFN2 (121936124): mitofusin-2 [K06030; EC 3.6.5.-]
* RIPK1 (121929823): receptor-interacting serine/threonine-protein kinase 1 isoform X1 [K02861; EC 2.7.11.1]
* RIPK3 (121932626): receptor-interacting serine/threonine-protein kinase 3 isoform X1 [K08847; EC 2.7.11.1]
* 121922691: dynamin-1-like protein isoform X1 [K17065; EC 3.6.5.5]
* DNM1L (121930492): dynamin-1-like protein isoform X1 [K17065; EC 3.6.5.5]
* NAMPT (121931650): nicotinamide phosphoribosyltransferase [K03462; EC 2.4.2.12]
* CYBB (121927171): cytochrome b-245 heavy chain [K21421; EC 1.-.-.-]
* 121914709: cytochrome b-245 light chain [K08009]
* TXNIP (121915580): thioredoxin-interacting protein [K20910]
* TXN (121920539): thioredoxin [K03671]
* 121921622: thioredoxin-like [K03671]
* TXN2 (121931321): thioredoxin, mitochondrial [K03671]
* NEK7 (121928849): serine/threonine-protein kinase Nek7 isoform X1 [K20876; EC 2.7.11.34]
* BRCC3 (121937152): lys-63-specific deubiquitinase BRCC36 [K11864; EC 3.4.19.-]
* HSP90AB1 (121927409): heat shock protein HSP 90-beta [K04079]
* HSP90AA1 (121925519): heat shock protein HSP 90-alpha [K04079]
* GPSM3 (121922020): G-protein-signaling modulator 3 [K15838]
* PSTPIP1 (121932401): proline-serine-threonine phosphatase-interacting protein 1 isoform X1 [K12804]
* NLRP12 (121919902): NACHT, LRR and PYD domains-containing protein 12 isoform X1 [K20865]
* NAIP (121922655): baculoviral IAP repeat-containing protein 1 isoform X1 [K12807]
* NLRC4 (121919552): NLR family CARD domain-containing protein 4 [K12805]
* PRKCD (121922638): protein kinase C delta type [K06068; EC 2.7.11.13]
* TP53BP1 (121932993): TP53-binding protein 1 isoform X1 [K20915]
* 121922392: Ras homolog gene family, member A [K04513]
* RHOA (121921506): transforming protein RhoA [K04513]
* PKN1 (121921345): serine/threonine-protein kinase N1 isoform X1 [K06071; EC 2.7.11.13]
* PKN2 (121928417): serine/threonine-protein kinase N2 [K23691; EC 2.7.11.13]
* YWHAE (121917041): 14-3-3 protein epsilon isoform X1 [K06630]
* 121917810: guanylate-binding protein 1-like [K20899]
* 121916022: guanylate-binding protein 1-like isoform X1 [K20899]
* 121916024: guanylate-binding protein 1-like isoform X1 [K20899]
* IFNAR1 (121925451): interferon alpha/beta receptor 1 isoform X1 [K05130]
* IFNAR2 (121925518): interferon alpha/beta receptor 2 isoform X1 [K05131]
* JAK1 (121928485): LOW QUALITY PROTEIN: tyrosine-protein kinase JAK1 [K11217; EC 2.7.10.2]
* TYK2 (121921615): non-receptor tyrosine-protein kinase TYK2 [K11219; EC 2.7.10.2]
* STAT1 (121935257): signal transducer and activator of transcription 1-alpha/beta isoform X1 [K11220]
* STAT2 (121921484): signal transducer and activator of transcription 2 [K11221]
* IRF9 (121932884): interferon regulatory factor 9 isoform X1 [K04693]
* TLR4 (121936774): toll-like receptor 4 [K10160]
* TICAM1 (121936822): TIR domain-containing adapter molecule 1 [K05842]
* MYD88 (121935209): myeloid differentiation primary response protein MyD88 [K04729]
* IRAK4 (121931563): interleukin-1 receptor-associated kinase 4 [K04733; EC 2.7.11.1]
* STING1 (121928901): stimulator of interferon genes protein [K12654]

[Compounds on the reference map, across all species]
ATP; Calcium cation; L-Homocysteine; Potassium cation; Nitric oxide; D-myo-Inositol 1,4,5-trisphosphate

[Related pathways]
* MAPK signaling pathway; Autophagy - animal; Toll-like receptor signaling pathway
